Lyases: carbon-oxygen lyases (EC 4.2) in the metabolic network rhea_THEKO of Thermococcus kodakarensis (strain ATCC BAA-918 / JCM 12380 / KOD1) (Pyrococcus kodakaraensis (strain KOD1))

- 3-isopropylmalate dehydratase: (2S)-2-isopropylmalate <=> (2R,3S)-3-isopropylmalate [generic compartment 1]. Genes: TK_RS01380 or TK_RS01375. EC 4.2.1.33
- 3-dehydroquinate synthase: 7-phospho-2-dehydro-3-deoxy-D-arabino-heptonate <=> 3-dehydroquinate + phosphate [generic compartment 1]. Genes: aroB. EC 4.2.3.4
- 3-dehydroquinate dehydratase: 3-dehydroshikimate + H2O <=> 3-dehydroquinate [generic compartment 1]. Genes: TK_RS01305. EC 4.2.1.10
- phosphomevalonate dehydratase: (2E)-3-methyl-5-phosphooxypent-2-enoate + H2O <=> (R)-5-phosphomevalonate [generic compartment 1]. Genes: TK_RS06165 or TK_RS06160. EC 4.2.1.182
- DNA-(apurinic or apyrimidinic site) lyase: a 5'-end 5'-phospho-2'-deoxyribonucleoside-DNA + a 3'-end 2'-deoxyribonucleotide-(2,3-dehydro-2,3-deoxyribose 5'-phosphate)-DNA <=> 2'-deoxyribonucleotide-(2'-deoxyribose 5'-phosphate)-2'-deoxyribonucleotide-DNA [generic compartment 1]. Genes: TK_RS04625. EC 4.2.99.18
- tryptophan synthase: L-tryptophan + D-glyceraldehyde 3-phosphate + H2O <=> (1S,2R)-1-C-(indol-3-yl)glycerol 3-phosphate + L-serine [generic compartment 1]. Genes: trpA or trpB or TK_RS07175. EC 4.2.1.20
- chorismate synthase: 5-O-(1-carboxyvinyl)-3-phosphoshikimate <=> chorismate + phosphate [generic compartment 1]. Genes: aroC. EC 4.2.3.5
- phosphopyruvate hydratase: (2R)-2-phosphoglycerate <=> phosphoenolpyruvate + H2O [generic compartment 1]. Genes: eno. EC 4.2.1.11
